# Protein biosynthesis > ribosome biogenesis > large ribosomal subunit (LSU) > LSU processome > pre-60S ribosomal subunit nuclear export > export factor (MRT4)

Organism: Phyllostachys edulis
Source: MapMan bin assignment (PLAZA 5.0)

Genes assigned to this bin (2):
- PH02Gene18926
- PH02Gene17490

Identifier: 17.1.2.2.2.6
Parent bin: Protein biosynthesis > ribosome biogenesis > large ribosomal subunit (LSU) > LSU processome > pre-60S ribosomal subunit nuclear export
